Organism: Plectosphaerella cucumerina. Proteins placed by automatic annotation (unreviewed entries).

Sub-pathway: (S)-lactate from pyruvate
Step 1 of 1: L-lactate dehydrogenase (EC 1.1.1.27). Genes: B0T11DRAFT_2968 (A0A8K0TM50)
  (S)-lactate + NAD(+) = pyruvate + NADH + H(+) [RHEA:23444]

Pathway: pyruvate fermentation to lactate (fermentation) in Plectosphaerella cucumerina.
